MapMan bin: 26 > 5 > 2 > 1
Species: Solanum tuberosum
Database: MapMan bin assignment (Mercator4 v7, UniTato)
Identifier: 26.5.2.1
Parent bin: External stimuli response > temperature > heat response

Genes assigned to this bin (4):
- Soltu.DM.03G020710
- Soltu.DM.08G022390
- Soltu.DM.06G028080
- Soltu.DM.08G003940
